CDP-diacylglycerol biosynthesis in Gillisella terrae

Class: Phospholipid metabolism. Proteins placed by automatic annotation (unreviewed entries).

Sub-pathway: CDP-diacylglycerol from sn-glycerol 3-phosphate
Step 3 of 3: phosphatidate cytidylyltransferase (EC 2.7.7.41). Genes: E6C51_03515 (A0A4S4A6H0)
  a 1,2-diacyl-sn-glycero-3-phosphate + CTP + H(+) = a CDP-1,2-diacyl-sn-glycerol + diphosphate [RHEA:16229]
